Organism: Actinidia chinensis
Source: MapMan bin assignment (PLAZA 5.0)

Genes assigned to this bin (5):
Actinidia15049, Actinidia15050, Actinidia15458, Actinidia17016, Actinidia25734

MapMan bin: Redox homeostasis > thiol-based redox regulation > thioredoxin activities > nucleoredoxin
Identifier: 10.4.3.8
Parent bin: Redox homeostasis > thiol-based redox regulation > thioredoxin activities
